A KEGG organism pathway
Organism: Herbaspirillum seropedicae SmR1 (Prokaryotes > Bacteria > Betaproteobacteria > Herbaspirillum)
Genes are placed on KEGG's reference pathway by orthology. The organism may not use every step.

[Reactions]
Naringenin <=> 5,7,8-Trihydroxy-2-(4-hydroxyphenyl)-2,3-dihydro-4H-chromen-4-one (R13074). Catalysed by naringenin degradation protein FdeD: Hsero_1006; naringenin degradation protein FdeE: Hsero_1007.
5,7,8-Trihydroxy-2-(4-hydroxyphenyl)-2,3-dihydro-4H-chromen-4-one <=> (2E,4E)-2,4-Dihydroxy-4-[6-(4-hydroxyphenyl)-2,4-dioxodihydro-2H-pyran-3(4H)-ylidene]but-2-enoate (R13075). Catalysed by naringenin degradation protein FdeC: Hsero_1005; naringenin degradation protein FdeH: Hsero_1010.
(2E,4E)-2,4-Dihydroxy-4-[6-(4-hydroxyphenyl)-2,4-dioxodihydro-2H-pyran-3(4H)-ylidene]but-2-enoate => Oxaloacetate + 5-(4-Hydroxyphenyl)-3-oxovalero-delta-lactone. (2E,4E)-2,4-Dihydroxy-4-[6-(4-hydroxyphenyl)-2,4-dioxodihydro-2H-pyran-3(4H)-ylidene]but-2-enoate + H2O <=> 5-(4-Hydroxyphenyl)-3-oxovalero-delta-lactone + Oxaloacetate (R13076). Catalysed by naringenin degradation protein FdeJ: Hsero_1012.
5-(4-Hydroxyphenyl)-3-oxovalero-delta-lactone => 5-Hydroxy-5-(4-hydroxyphenyl)-3-oxopentanoate. 5-(4-Hydroxyphenyl)-3-oxovalero-delta-lactone + H2O <=> 5-Hydroxy-5-(4-hydroxyphenyl)-3-oxopentanoate (R13077). Catalysed by naringenin degradation protein FdeB: Hsero_1004.
5-Hydroxy-5-(4-hydroxyphenyl)-3-oxopentanoate => 4-Hydroxy-4-(4-hydroxyphenyl)-butan-2-one. 5-Hydroxy-5-(4-hydroxyphenyl)-3-oxopentanoate <=> 4-Hydroxy-4-(4-hydroxyphenyl)-butan-2-one + CO2 (R13078). Catalysed by naringenin degradation protein FdeI: Hsero_1011.
4-Hydroxy-4-(4-hydroxyphenyl)-butan-2-one => 4-Hydroxycinnamoylmethane. 4-Hydroxy-4-(4-hydroxyphenyl)-butan-2-one <=> 4-Hydroxycinnamoylmethane + H2O (R13079). Catalysed by naringenin degradation protein FdeI: Hsero_1011.
Daidzin => Daidzein. Daidzin + H2O <=> Daidzein + beta-D-Glucose (R13051, EC 3.2.1.21). Catalysed by beta-glucosidase: bglX (Hsero_4783).
Genistin => Genistein. Genistin + H2O <=> Genistein + beta-D-Glucose (R13052, EC 3.2.1.21). Catalysed by beta-glucosidase: bglX.
Isoquercitrin => Quercetin. Isoquercitrin + H2O <=> Quercetin + beta-D-Glucose (R13065, EC 3.2.1.21). Catalysed by beta-glucosidase: bglX.
Naringenin 7-O-beta-D-glucoside => Naringenin. Naringenin 7-O-beta-D-glucoside + H2O <=> Naringenin + beta-D-Glucose (R13081, EC 3.2.1.21). Catalysed by beta-glucosidase: bglX.

Name of this pathway: Degradation of flavonoids - Herbaspirillum seropedicae SmR1
KEGG pathway hse00946
Class: Metabolism > Biosynthesis of other secondary metabolites
